Leukotriene B4 biosynthesis in Oryzias melastigma

Class: Lipid metabolism. Proteins placed by automatic annotation (unreviewed entries).

Member: leukotriene-A4 hydrolase (EC 3.3.2.6). Genes: ENSOMEG00000020722.1 (A0A3B3CNL7)
  leukotriene A4 + H2O = leukotriene B4 [RHEA:22324]
